# Phytohormone action > abscisic acid > perception and signalling > receptor activities

Organism: Physcomitrium patens
Source: MapMan bin assignment (MapMan store resource 542)

Phytohormone action > abscisic acid > perception and signalling > receptor activities > cytoplasm-localized receptor complex (9):
pp3c11_18330v3.1, pp3c13_7110v3.1, pp3c15_19950v3.1, pp3c26_15240v3.1, pp3c3_660v3.1, pp3c7_26290v3.1, pp3c7_4410v3.1, pp3c7_5390v3.1, pp3c9_19760v3.1

Identifier: 11.1.2.1
Parent bin: Phytohormone action > abscisic acid > perception and signalling
Child terms with annotated genes: Phytohormone action > abscisic acid > perception and signalling > receptor activities > cytoplasm-localized receptor complex (9)
